One subsystem of EMBL GEMs Halomonas gudaonensis CGMCC 1 6133, a genome-scale metabolic model of Halomonas gudaonensis CGMCC 1 6133: 14 reactions and 18 genes.
The model file names no subsystems; reactions are grouped by the subsystem or pathway that their identifiers have in BiGG, VMH, KEGG or MetaCyc, so a group may be only a fragment of its pathway.

1. 4 hydroxybenzoate NADPHoxygen oxidoreductase  3 hydroxylating, EC 1.14.13.33
   4-Hydroxybenzoate + H+ + NADPH + O2 → H2O + NADP+ + 3,4-Dihydroxybenzoate  (cytosol)
   Genes: WP_089688169.1

2. Protocatechuate 3 4 dioxygenase, EC 1.13.11.3
   O2 + 3,4-Dihydroxybenzoate → 2 H+ + Cis,cis-Butadiene-1,2,4-tricarboxylate  (cytosol)
   Genes: WP_089687087.1 and WP_089687089.1

3. MUCCY kt, EC 5.5.1.2
   H+ + Cis,cis-Butadiene-1,2,4-tricarboxylate → 4-Carboxymuconolactone  (cytosol)
   Genes: WP_089687076.1

4. 4CMLCL kt, EC 4.1.1.44
   H+ + 4-Carboxymuconolactone → CO2 + 5-Oxo-4,5-dihydrofuran-2-acetate  (cytosol)

5. Mucolactone isomerase, EC 5.3.3.4
   Mucolactone ⇌ 5-Oxo-4,5-dihydrofuran-2-acetate  (cytosol)
   Genes: WP_089688191.1

6. 3-oxoadipate enol-lactone hydrolase, EC 3.1.1.24
   H2O + 5-Oxo-4,5-dihydrofuran-2-acetate → H+ + 3-Oxoadipate  (cytosol)
   Genes: WP_089687083.1

7. 3-oxoadipate CoA-transferase, EC 2.8.3.6
   Succinyl-CoA + 3-Oxoadipate → 3-Oxoadipyl-CoA + Succinate  (cytosol)
   Genes: (WP_089682171.1 and WP_089682173.1) or (WP_089682173.1 and WP_089687079.1)

8. Benzoate 1,2-dioxygenase, EC 1.14.12.10
   H+ + NADH + O2 + Benzoate → NAD+ + Cis-1,2-Dihydroxycyclohexa-3,5-diene-1-carboxylate  (cytosol)
   Genes: (WP_089688183.1 and WP_089688185.1) or (WP_089684244.1 and WP_089688183.1 and WP_089688185.1) or (WP_089688183.1 and WP_089688185.1 and WP_089688187.1)

9. 1,2-dihydrodihydroxybenzoate dehydrogenase, EC 1.3.1.25
   NAD+ + Cis-1,2-Dihydroxycyclohexa-3,5-diene-1-carboxylate → CO2 + NADH + Catechol  (cytosol)
   Genes: WP_089688181.1

10. Catechol 1,2-dioxygenase;, EC 1.13.11.1
   O2 + Catechol → 2 H+ + Cis,cis-Muconate  (cytosol)
   Genes: WP_089688189.1

11. Muconate cycloisomerase, EC 5.5.1.1
   H+ + Cis,cis-Muconate ⇌ Mucolactone  (cytosol)
   Genes: WP_089688193.1

12. Dehydroshikimate dehydratase, EC 4.2.1.118
   3-Dehydroshikimate → H2O + 3,4-Dihydroxybenzoate  (cytosol)
   Genes: WP_089687059.1

13. VanillinNAD oxidoreductase, EC 1.2.1.67
   H2O + NAD+ + Vanillin → 2 H+ + NADH + Vanillate  (cytosol)
   Genes: WP_089688203.1

14. Vanillateoxygen oxidoreductase  demethylating, EC 1.14.13.82
   H+ + NADH + O2 + Vanillate → Formaldehyde + H2O + NAD+ + 3,4-Dihydroxybenzoate  (cytosol)

Genes: WP_089682171.1, WP_089682173.1, WP_089687079.1, WP_089688169.1, WP_089688183.1, WP_089688185.1, WP_089684244.1, WP_089688187.1, WP_089688181.1, WP_089688189.1, WP_089687059.1, WP_089688193.1, WP_089687076.1, WP_089688191.1, WP_089687083.1, WP_089687087.1, WP_089687089.1, WP_089688203.1

Subsystem: Aromatic Compounds Degradation, B Ketoadipate pathway